# Non-homologous end-joining - Penaeus monodon (black tiger shrimp)
KEGG pathway pmoo03450
Organism: Penaeus monodon (black tiger shrimp) (Eukaryotes > Animals > other Arthropods > Crustaceans)
Genes are placed on KEGG's reference pathway by orthology. The organism may not use every step.
Class: Genetic Information Processing > Replication and repair

Nonhomologous end joining (NHEJ) eliminates DNA double-strand breaks (DSBs) by direct ligation. NHEJ involves binding of the KU heterodimer to double-stranded DNA ends, recruitment of DNA-PKcs (MRX complex in yeast), processing of ends, and recruitment of the DNA ligase IV (LIG4)-XRCC4 complex, which brings about ligation. A recent study shows that bacteria accomplish NHEJ using just two proteins (Ku and DNA ligase), whereas eukaryotes require many factors. NHEJ repairs DSBs at all stages of the cell cycle, bringing about the ligation of two DNA DSBs without the need for sequence homology, and so is error-prone.

Genes
Irbp (119593026): LOW QUALITY PROTEIN: X-ray repair cross-complementing protein 6-like [K10884]
Ku80 (119578047): X-ray repair cross-complementing protein 5-like [K10885]
119596304: DNA-dependent protein kinase catalytic subunit-like isoform X1 [K06642; EC 2.7.11.1]
119582732: DNA polymerase lambda-like isoform X1 [K03512; EC 2.7.7.7, 4.2.99.-]
119581018: DNA-directed DNA/RNA polymerase mu-like [K03513; EC 2.7.7.7]
DNAlig4 (119570850): DNA ligase 4-like [K10777; EC 6.5.1.1]
119578819: DNA repair protein RAD50-like [K10866; EC 3.6.-.-]
mre11 (119595759): double-strand break repair protein MRE11-like [K10865]
Fen1 (119569549): flap endonuclease 1-like [K04799; EC 3.1.-.-]
